DUMP biosynthesis in Methylotenera oryzisoli

Class: Pyrimidine metabolism. Proteins placed by automatic annotation (unreviewed entries).

Sub-pathway: dUMP from dCTP (dUTP route)
Step 1 of 2: dCTP deaminase (EC 3.5.4.13). Genes: dcd (C3Y98_01000, A0A4Y9VUF3)
  dCTP + H2O + H(+) = dUTP + NH4(+) [RHEA:22680]
Step 2 of 2: dUTP diphosphatase (EC 3.6.1.23). Genes: dut (C3Y98_07985, A0A4Y9VQX2)
  dUTP + H2O = dUMP + diphosphate + H(+) [RHEA:10248]
